Acetyl-CoA biosynthesis in Roseovarius atlanticus

Class: Metabolic intermediate biosynthesis. Proteins placed by automatic annotation (unreviewed entries).

Sub-pathway: acetyl-CoA from acetate
Step 1 of 2: acetate kinase (EC 2.7.2.1). Genes: ackA (XM53_06215, A0A0T5NXT6)
  acetate + ATP = acetyl phosphate + ADP [RHEA:11352]
